L-histidine degradation into L-glutamate in Actinopolyspora lacussalsi subsp. righensis

Class: Amino-acid degradation. Proteins placed by automatic annotation (unreviewed entries).

Sub-pathway: N-formimidoyl-L-glutamate from L-histidine
Step 1 of 3: histidine ammonia-lyase (EC 4.3.1.3). Genes: SAMN04487904_11839 (A0A1I7CES8)
  L-histidine = trans-urocanate + NH4(+) [RHEA:21232]
Step 2 of 3: urocanate hydratase (EC 4.2.1.49). Genes: hutU (SAMN04487904_11840, A0A1I7CEQ0)
  4-imidazolone-5-propanoate = trans-urocanate + H2O [RHEA:13101]
Step 3 of 3: imidazolonepropionase (EC 3.5.2.7). Genes: hutI (SAMN04487904_11843, A0A1I7CEU2)
  4-imidazolone-5-propanoate + H2O = N-formimidoyl-L-glutamate [RHEA:23660]
